Organism: Populus trichocarpa
Source: MapMan bin assignment (PLAZA 5.0)

Genes assigned to this bin (2):
- LOC18096314 (phosphatidylinositol N-acetylglucosaminyltransferase subunit P)
- Potri.014G043400

MapMan bin: Protein modification > lipidation > glycophosphatidylinositol (GPI) anchor addition > GPI pre-assembly > GPI N-acetylglucosamine transferase complex > component PIG-P
Identifier: 18.3.4.1.1.4
Parent bin: Protein modification > lipidation > glycophosphatidylinositol (GPI) anchor addition > GPI pre-assembly > GPI N-acetylglucosamine transferase complex
